Organism: Oryza alta
Source: MapMan bin assignment (PLAZA 5.0)

Component PsaK (2):
GWHGAZTO089736, GWHGAZTO042050

Component PsaL (1):
GWHGAZTO066464

Component PsaN (2):
GWHGAZTO014357, GWHGAZTO065876

Component PsaO (2):
GWHGAZTO029472, GWHGAZTO079172

Component PsaD (2):
GWHGAZTO027240, GWHGAZTO077107

Component PsaE (1):
GWHGAZTO091026

Component PsaF (2):
GWHGAZTO076836, GWHGAZTO026949

Component PsaG (1):
GWHGAZTO051972

Component PsaH (2):
GWHGAZTO036146, GWHGAZTO085079

MapMan bin: Photosynthesis > photophosphorylation > photosystem I > PS-I complex
Identifier: 1.1.4.2
Parent bin: Photosynthesis > photophosphorylation > photosystem I
Child terms with annotated genes: Photosynthesis > photophosphorylation > photosystem I > PS-I complex > component PsaK (2); Photosynthesis > photophosphorylation > photosystem I > PS-I complex > component PsaL (1); Photosynthesis > photophosphorylation > photosystem I > PS-I complex > component PsaN (2); Photosynthesis > photophosphorylation > photosystem I > PS-I complex > component PsaO (2); Photosynthesis > photophosphorylation > photosystem I > PS-I complex > component PsaD (2); Photosynthesis > photophosphorylation > photosystem I > PS-I complex > component PsaE (1); Photosynthesis > photophosphorylation > photosystem I > PS-I complex > component PsaF (2); Photosynthesis > photophosphorylation > photosystem I > PS-I complex > component PsaG (1); Photosynthesis > photophosphorylation > photosystem I > PS-I complex > component PsaH (2)
